A KEGG organism pathway
Organism: Mycteria americana (wood stork) (Eukaryotes > Animals > Birds > other Neoaves)
Projected from a reference pathway through KEGG orthologs, so not all of it need apply to this organism.
Only part of this genome's gene assignments is listed here.

Genes
CDK7 (142421635): cyclin-dependent kinase 7 [K02202; EC 2.7.11.22, 2.7.11.23]
TBP (142406957): transcription initiation factor TFIID TATA-box-binding protein [K03120]
TBPL1 (142408365): transcription initiation factor TFIID TATA-box-binding protein [K03120]
TBPL2 (142409817): transcription initiation factor TFIID TATA-box-binding protein [K03120]
GTF2I (142417493): transcription initiation factor TFII-I [K03121]
GTF2A2 (142411631): transcription initiation factor TFIIA small subunit [K03123]
GTF2B (142412724): transcription initiation factor TFIIB [K03124]
TAF1 (142415346): transcription initiation factor TFIID subunit 1 [K03125; EC 2.3.1.48, 2.7.11.1]
TAF12 (142419412): transcription initiation factor TFIID subunit 12 [K03126]
TAF13 (142415139): transcription initiation factor TFIID subunit 13 [K03127]
TAF2 (142406372): transcription initiation factor TFIID subunit 2 [K03128]
TAF4B (142406101): transcription initiation factor TFIID subunit 4 [K03129]
142413985: transcription initiation factor TFIID subunit 4 [K03129]
TAF4 (142417014): transcription initiation factor TFIID subunit 4 [K03129]
TAF5L (142406969): transcription initiation factor TFIID subunit 5 [K03130]
TAF5 (142411174): transcription initiation factor TFIID subunit 5 [K03130]
TAF6 (142403431): transcription initiation factor TFIID subunit 6 [K03131]
TAF6L (142421474): transcription initiation factor TFIID subunit 6 [K03131]
TAF10 (142404514): transcription initiation factor TFIID subunit 10 [K03134]
TAF11 (142419136): transcription initiation factor TFIID subunit 11 [K03135]
142408643: transcription initiation factor TFIIE subunit alpha [K03136]
GTF2E1 (142414630): transcription initiation factor TFIIE subunit alpha [K03136]
GTF2E2 (142409566): transcription initiation factor TFIIE subunit beta [K03137]
GTF2F2 (142403081): transcription initiation factor TFIIF subunit beta [K03139; EC 5.6.2.-]
GTF2H1 (142410197): transcription initiation factor TFIIH subunit 1 [K03141]
GTF2H2 (142421963): transcription initiation factor TFIIH subunit 2 [K03142]
GTF2H4 (142403333): transcription initiation factor TFIIH subunit 4 [K03144]
CCNH (142421951): cyclin H [K06634]
MNAT1 (142410740): CDK-activating kinase assembly factor MAT1 [K10842]
ERCC3 (142414648): DNA excision repair protein ERCC-3 [K10843; EC 5.6.2.4]
ERCC2 (142403774): DNA excision repair protein ERCC-2 [K10844; EC 5.6.2.3]
GTF2H5 (142408421): TFIIH basal transcription factor complex TTD-A subunit [K10845]
TAF8 (142419145): transcription initiation factor TFIID subunit 8 [K14649]
TAF3 (142418117): transcription initiation factor TFIID subunit 3 [K14650]
TAF15 (142417231): transcription initiation factor TFIID subunit 15 [K14651]

Name of this pathway: Basal transcription factors - Mycteria americana (wood stork)
KEGG pathway mame03022
Class: Genetic Information Processing > Transcription
